# Csa11g101160 targets

Organism: Camelina sativa
Source: PlantRegMap
Method: promoter motif matches that lie in conserved elements or pass the FunTFBS conservation filter

Targets with a functional binding site (FunTFBS) (166):
Csa05g052030, Csa16g004490, Csa15g044490, Csa12g042630, Csa02g067100, Csa12g007550, Csa18g025550, Csa02g057600, Csa09g063010, Csa01g003410, Csa10g021360, Csa16g055630, Csa20g017530, Csa17g083110, Csa06g021300, Csa10g009050, Csa08g005000, Csa20g002060, Csa11g084540, Csa04g052070, Csa03g055240, Csa08g055510, Csa14g025610, Csa04g022520, Csa10g009060,
Csa20g026020, Csa11g065880, Csa18g003920, Csa01g025850, Csa19g005830, Csa20g021030, Csa02g065100, Csa05g080030, Csa10g008250, Csa06g012990, Csa07g019260, Csa13g050410, Csa03g024210, Csa17g043110, Csa03g019800, CRF5, Csa03g015550, Csa14g025600, Csa02g068480, Csa04g030600, Csa07g003050, Csa07g065790, Csa07g003250, Csa07g017770, Csa06g015470,
Csa17g005490, Csa18g026720, Csa17g026190, Csa18g018770, Csa15g020500, Csa16g049620, Csa11g061450, Csa02g075700, Csa16g055640, Csa08g056070, Csa03g033750, Csa08g007770, Csa11g092570, Csa12g025880, Csa11g039970, Csa02g065560, Csa00478s020, Csa17g009290, Csa02g048980, Csa11g094100, Csa18g023700, Csa17g035210, Csa18g024080, Csa02g064490, Csa16g005490,
Csa09g091790, Csa08g056220, Csa15g052960, Csa19g015060, Csa03g024200, Csa08g023890, Csa20g078210, Csa09g001280, Csa12g057810, Csa06g052330, Csa12g011610, Csa17g043130, Csa16g018620, Csa06g037290, Csa12g009730, Csa11g009030, Csa02g055300, Csa18g026530, Csa15g014690, Csa02g055610, Csa05g015120, Csa04g028800, Csa14g032150, Csa17g043750, Csa05g080090,
Csa16g032020, Csa04g020130, Csa11g033210, Csa19g014910, Csa11g088320, Csa17g009850, Csa03g028950, Csa09g068950, Csa01g025860, Csa08g044470, Csa13g018420, Csa06g031080, Csa05g092200, Csa20g017420, Csa11g012690, Csa12g053230, Csa06g042710, Csa17g043730, Csa20g081210, Csa15g017450, Csa17g026200, Csa00532s170, Csa04g022700, Csa13g002090, Csa18g010410,
Csa08g012270, Csa06g034180, Csa02g061400, Csa19g022650, Csa09g067910, Csa14g037710, Csa09g048050, Csa09g041170, Csa02g047700, Csa01g018470, Csa13g056420, Csa05g002870, Csa13g022680, Csa08g006520, Csa07g032530, Csa18g025710, Csa09g071700, Csa07g044550, Csa14g010260, Csa15g038260, Csa11g091430, Csa07g046550, Csa07g004640, Csa05g018790, Csa02g055600,
Csa06g049040, Csa11g061270, Csa11g009970, Csa10g026740, Csa04g047800, Csa17g034310, Csa14g007270, Csa08g056080, Csa17g012230, Csa12g051440, Csa04g002230, Csa04g052680, Csa20g002290, Csa20g012290, Csa18g025720, Csa02g037190
